Sphingolipid metabolism - Leptothrix cholodnii
KEGG pathway lch00600
Organism: Leptothrix cholodnii (Prokaryotes > Bacteria > Betaproteobacteria > Leptothrix)
The steps and any description are KEGG's general ones. This genome's genes are matched to them by orthology.
Class: Metabolism > Lipid metabolism

## Reactions
Digalactosylceramide => Galactosylceramide. Digalactosylceramide + H2O <=> Galactosylceramide + D-Galactose (R04019, EC 3.2.1.22). Catalysed by alpha-galactosidase: Lcho_3239; alpha-galactosidase: Lcho_3246.
alpha-D-Galactosyl-(1->4)-beta-D-galactosyl-(1->4)-beta-D-glucosyl-(1<->1)-ceramide => Lactosylceramide. alpha-D-Galactosyl-(1->4)-beta-D-galactosyl-(1->4)-beta-D-glucosyl-(1<->1)-ceramide + H2O <=> D-Galactose + Lactosylceramide (R03618, EC 3.2.1.22). Catalysed by alpha-galactosidase: Lcho_3239; alpha-galactosidase: Lcho_3246.
